Pantothenate and CoA biosynthesis in Adiantum capillus-veneris
Subsystem of Model Exported from COBRA Toolbox (emilpaulitz/PCM), a genome-scale metabolic model of Adiantum capillus-veneris. It holds 10 reactions and 7 genes.

- alpha-Ketoglutarate, 2-Oxoglutarate + L-Valine <=> Glutamate + 3-Methyl-2-oxobutanoate in the chloroplast. L-Valine:2-oxoglutarate aminotransferase (EC 2.6.1.42), encoded by LOC147460602.
- (R)-2,3-dihydroxy-3-methylbutanoate <=> H2O, water + 3-Methyl-2-oxobutanoate in the chloroplast. (R)-2,3-Dihydroxy-3-methylbutanoate hydro-lyase (EC 4.2.1.9), encoded by LOC147457273.
- H2O, water + H+, proton + 3-Ureidopropionate => CO2, carbon dioxide + Ammonia + beta-Alanine in the chloroplast. 3-ureidopropanoate amidohydrolase (EC 3.5.1.6), encoded by unknown gene. Evidence and GPR from Uniprot or BRENDA
- Adenosine 5-triphosphate + beta-Alanine + (R)-Pantoate => Diphosphate, Pyrophosphate + Adenosine 5-monophosphate + H+, proton + Pantothenate in the chloroplast. (R)-pantoate:beta-alanine ligase (AMP-forming) (EC 6.3.2.1), encoded by Potri.002G240800. Evidence and GPR from Uniprot or BRENDA
- NADP+ + (R)-2,3-dihydroxy-3-methylbutanoate <=> NADPH + H+, proton + 2-Acetolactate in the chloroplast. (R)-2,3-dihydroxy-3-methylbutanoate:NADP+ oxidoreductase (isomerizing) (EC 1.1.1.86), encoded by LOC147452501.
- NADP+ + 5,6-Dihydrouracil <=> NADPH + H+, proton + Uracil in the chloroplast. 5,6-Dihydrouracil:NADP+ oxidoreductase (EC 1.3.1.2), encoded by PYD1.
- Adenosine 5-triphosphate + H+, proton + Pantetheine 4'-phosphate => Diphosphate, Pyrophosphate + Dephospho-CoA in the chloroplast. ATP:pantetheine-4'-phosphate adenylyltransferase (EC 2.7.7.3), no gene assigned. Evidence and GPR from Uniprot or BRENDA
- ThPP, Thiamine pyrophosphate + 2-Acetolactate <=> Pyruvate + 2-(alpha-Hydroxyethyl)thiamine diphosphate in the chloroplast. (S)-2-Acetolactate pyruvate-lyase (carboxylating) (EC 2.2.1.6), no gene assigned.
- H2O, water + 5,6-Dihydrouracil <=> 3-Ureidopropionate in the chloroplast. 5,6-dihydrouracil amidohydrolase (EC 3.5.2.2), encoded by unknown gene. Evidence and GPR from Uniprot or BRENDA
- (R)-4'-Phosphopantothenoyl-L-cysteine => CO2, carbon dioxide + Pantetheine 4'-phosphate in the chloroplast. N-[(R)-4'-phosphopantothenoyl]-L-cysteine carboxy-lyase (EC 4.1.1.36), encoded by Potri.015G089600 or Potri.015G089400. Evidence and GPR from Uniprot or BRENDA

Genes: LOC147460602, LOC147452501, LOC147457273, PYD1, Potri.015G089600, Potri.015G089400, Potri.002G240800